Klebsiella_quasipneumoniae_IF2SW_P1 (RamanLab/Metabolic-Modelling-of-the-ISS-Microbiome): One carbon pool by folate
Organism: Klebsiella quasipneumoniae
3 reactions.
The model file names no subsystems; reactions are grouped by the subsystem or pathway that their identifiers have in BiGG, VMH, KEGG or MetaCyc, so a group may be only a fragment of its pathway.

1. 5,6,7,8-Tetrahydrofolate:NAD+ oxidoreductase, EC 1.5.1.3
   2 H+ + 2 NADH + Folate -> Tetrahydrofolate + 2 NAD  (cytosol)
   KEGG R00937; MetaNetX MNXR139011

2. 10-formyltetrahydrofolate:NADP+ oxidoreductase, EC 1.5.1.6
   Tetrahydrofolate + NADPH + H+ + CO2 -> 10-Formyltetrahydrofolate + H2O + NADP  (cytosol)
   Rhea 10183; KEGG R00941; MetaNetX MNXR139014

3. 5-methyltetrahydrofolate:NADP+ oxidoreductase, EC 1.5.1.20
   H+ + 5-10-Methylenetetrahydrofolate + NADPH -> NADP + 5-Methyltetrahydrofolate  (cytosol)
   Rhea 19820; KEGG R01224; MetaNetX MNXR101752, MNXR141868